A KEGG organism pathway
Organism: Lactobacillus amylovorus 30SC (Prokaryotes > Bacteria > Bacilli > Lactobacillus)
Derived from the reference map by orthology, which does not show that the pathway is active here.

Reactions
  2-Hydroxymuconate <=> gamma-Oxalocrotonate (R03966, EC 5.3.2.6). Catalysed by 4-oxalocrotonate tautomerase: LAC30SC_07480.
  2-Carboxy-2,5-dihydro-5-oxofuran-2-acetate <=> 2-Oxo-2,3-dihydrofuran-5-acetate. 2-Carboxy-2,5-dihydro-5-oxofuran-2-acetate <=> 2-Oxo-2,3-dihydrofuran-5-acetate + CO2 (R03470, EC 4.1.1.44). Catalysed by 4-carboxymuconolactone decarboxylase: LAC30SC_02420.
  Acetoacetyl-CoA => Acetyl-CoA. 2 Acetyl-CoA <=> CoA + Acetoacetyl-CoA (R00238, EC 2.3.1.9). Catalysed by acetyl-CoA C-acetyltransferase: LAC30SC_03140.

The pathway described above: Benzoate degradation - Lactobacillus amylovorus 30SC
KEGG pathway lai00362
Class: Metabolism > Xenobiotics biodegradation and metabolism
